Organism: Panicum hallii
Source: MapMan bin assignment (PLAZA 5.0)

Genes assigned to this bin (1):
- Pahal.4G045400

MapMan bin: Amino acid metabolism > degradation > branched-chain amino acid > isoleucine > 3-hydroxypropionate dehydrogenase
Identifier: 4.2.7.7.1
Parent bin: Amino acid metabolism > degradation > branched-chain amino acid > isoleucine
